Nucleotide excision repair - Alkalihalobacillus sp. LMS39
KEGG pathway alkl03420
Organism: Alkalihalobacillus sp. LMS39 (Prokaryotes > Bacteria > Bacilli > Alkalihalobacillus)
The steps and any description are KEGG's general ones. This genome's genes are matched to them by orthology.
Class: Genetic Information Processing > Replication and repair

Nucleotide excision repair (NER) is a mechanism to recognize and repair bulky DNA damage caused by compounds, environmental carcinogens, and exposure to UV-light. In humans hereditary defects in the NER pathway are linked to at least three diseases: xeroderma pigmentosum (XP), Cockayne syndrome (CS), and trichothiodystrophy (TTD). The repair of damaged DNA involves at least 30 polypeptides within two different sub-pathways of NER known as transcription-coupled repair (TCR-NER) and global genome repair (GGR-NER). TCR refers to the expedited repair of lesions located in the actively transcribed strand of genes by RNA polymerase II (RNAP II). In GGR-NER the first step of damage recognition involves XPC-hHR23B complex together with XPE complex (in prokaryotes, uvrAB complex). The following steps of GGR-NER and TCR-NER are similar.

Genes
* mfd (MM271_00310): transcription-repair coupling factor [K03723; EC 5.6.2.4]
* uvrA (MM271_21720): excinuclease ABC subunit UvrA [K03701]
* uvrB (MM271_21725): excinuclease ABC subunit UvrB [K03702]
* uvrC (MM271_19605): excinuclease ABC subunit UvrC [K03703]
* pcrA (MM271_02150): DNA helicase PcrA [K03657; EC 5.6.2.4]
* MM271_05585: UvrD-helicase domain-containing protein [K03657; EC 5.6.2.4]
* MM271_12035: AAA family ATPase [K03657; EC 5.6.2.4]
* polA (MM271_19810): DNA polymerase I [K02335; EC 2.7.7.7]
* ligA (MM271_02155): NAD-dependent DNA ligase LigA [K01972; EC 6.5.1.2]
